Isopentenyl diphosphate biosynthesis via mevalonate pathway in Taraxacum kok-saghyz

Class: Isoprenoid biosynthesis. Proteins placed by automatic annotation (unreviewed entries).

Sub-pathway: isopentenyl diphosphate from (R)-mevalonate
Step 1 of 3: mevalonate kinase (EC 2.7.1.36). Genes: MK1 (A0A120HUV6)
  (R)-mevalonate + ATP = (R)-5-phosphomevalonate + ADP + H(+) [RHEA:17065]

Not placed at a step:
Other members. Genes: PMK1 (A0A120HV06), PMK2 (A0A120HVJ4)
